One subsystem of EMBL GEMs Altererythrobacter troitsensis JCM 17037, a genome-scale metabolic model of Altererythrobacter troitsensis JCM 17037: 98 reactions and 22 genes.
The model file names no subsystems; reactions are grouped by the subsystem or pathway that their identifiers have in BiGG, VMH, KEGG or MetaCyc, so a group may be only a fragment of its pathway.

reaction | equation | compartment | EC | gene rule | PMID
(R)-Propane-1,2-diol facilitated transport (periplasm) | (R)-Propane-1,2-diol [periplasm] ⇌ (R)-Propane-1,2-diol [cytosol] | several | - | - | -
2-Acyl-sn-glycero-3-phosphoethanolamine (n-C12:0) transporter via facilitated diffusion (periplasm) | 2-Acyl-sn-glycero-3-phosphoethanolamine (n-C12:0) [periplasm] → 2-Acyl-sn-glycero-3-phosphoethanolamine (n-C12:0) [cytosol] | several | - | - | -
2-Acyl-sn-glycero-3-phosphoethanolamine (n-C14:0) transporter via facilitated diffusion (periplasm) | 2-Acyl-sn-glycero-3-phosphoethanolamine (n-C14:0) [periplasm] → 2-Acyl-sn-glycero-3-phosphoethanolamine (n-C14:0) [cytosol] | several | - | - | -
2-Acyl-sn-glycero-3-phosphoethanolamine (n-C14:1) transporter via facilitated diffusion (periplasm) | 2-Acyl-sn-glycero-3-phosphoethanolamine (n-C14:1) [periplasm] → 2-Acyl-sn-glycero-3-phosphoethanolamine (n-C14:1) [cytosol] | several | - | - | -
2-Acyl-sn-glycero-3-phosphoethanolamine (n-C16:0) transporter via facilitated diffusion (periplasm) | 2-Acyl-sn-glycero-3-phosphoethanolamine (n-C16:0) [periplasm] → 2-Acyl-sn-glycero-3-phosphoethanolamine (n-C16:0) [cytosol] | several | - | - | -
2-Acyl-sn-glycero-3-phosphoethanolamine (n-C16:1) transporter via facilitated diffusion (periplasm) | 2-Acyl-sn-glycero-3-phosphoethanolamine (n-C16:1) [periplasm] → 2-Acyl-sn-glycero-3-phosphoethanolamine (n-C16:1) [cytosol] | several | - | - | -
2-Acyl-sn-glycero-3-phosphoethanolamine (n-C18:0) transporter via facilitated diffusion (periplasm) | 2-Acyl-sn-glycero-3-phosphoethanolamine (n-C18:0) [periplasm] → 2-Acyl-sn-glycero-3-phosphoethanolamine (n-C18:0) [cytosol] | several | - | - | -
2-Acyl-sn-glycero-3-phosphoethanolamine (n-C18:1) transporter via facilitated diffusion (periplasm) | 2-Acyl-sn-glycero-3-phosphoethanolamine (n-C18:1) [periplasm] → 2-Acyl-sn-glycero-3-phosphoethanolamine (n-C18:1) [cytosol] | several | - | - | -
2-Acyl-sn-glycero-3-phosphoglycerol (n-C12:0) transporter via facilitated diffusion (periplasm) | 2-Acyl-sn-glycero-3-phosphoglycerol (n-C12:0) [periplasm] → 2-Acyl-sn-glycero-3-phosphoglycerol (n-C12:0) [cytosol] | several | - | - | -
2-Acyl-sn-glycero-3-phosphoglycerol (n-C14:0) transporter via facilitated diffusion (periplasm) | 2-Acyl-sn-glycero-3-phosphoglycerol (n-C14:0) [periplasm] → 2-Acyl-sn-glycero-3-phosphoglycerol (n-C14:0) [cytosol] | several | - | - | -
2-Acyl-sn-glycero-3-phosphoglycerol (n-C14:1) transporter via facilitated diffusion (periplasm) | 2-Acyl-sn-glycero-3-phosphoglycerol (n-C14:1) [periplasm] → 2-Acyl-sn-glycero-3-phosphoglycerol (n-C14:1) [cytosol] | several | - | - | -
2-Acyl-sn-glycero-3-phosphoglycerol (n-C16:1) transporter via facilitated diffusion (periplasm) | 2-Acyl-sn-glycero-3-phosphoglycerol (n-C16:1) [periplasm] → 2-Acyl-sn-glycero-3-phosphoglycerol (n-C16:1) [cytosol] | several | - | - | -
2-Acyl-sn-glycero-3-phosphoglycerol (n-C18:0) transporter via facilitated diffusion (periplasm) | 2-Acyl-sn-glycero-3-phosphoglycerol (n-C18:0) [periplasm] → 2-Acyl-sn-glycero-3-phosphoglycerol (n-C18:0) [cytosol] | several | - | - | -
2-Acyl-sn-glycero-3-phosphoglycerol (n-C18:1) transporter via facilitated diffusion (periplasm) | 2-Acyl-sn-glycero-3-phosphoglycerol (n-C18:1) [periplasm] → 2-Acyl-sn-glycero-3-phosphoglycerol (n-C18:1) [cytosol] | several | - | - | -
2DHGLCNkt tpp | H+ [periplasm] + 2-Dehydro-D-gluconate [periplasm] → H+ [cytosol] + 2-Dehydro-D-gluconate [cytosol] | several | - | - | -
Acetate reversible transport via proton symport (periplasm) | Acetate [periplasm] + H+ [periplasm] ⇌ Acetate [cytosol] + H+ [cytosol] | several | - | WP_057884322.1 | -
Adenosine transport in via proton symport (periplasm) | Adenosine [periplasm] + H+ [periplasm] ⇌ Adenosine [cytosol] + H+ [cytosol] | several | - | - | -
Arsenite transporter via sodium antiport (periplasm) | Arsenite [cytosol] + Sodium [periplasm] → Sodium [cytosol] + Arsenite [periplasm] | several | - | WP_057883335.1 | -
Aspartate transport via proton symport (2 H) (periplasm) | L-Aspartate [periplasm] + 2 H+ [periplasm] → L-Aspartate [cytosol] + 2 H+ [cytosol] | several | - | WP_057884322.1 | -
L-aspartate transport in via proton symport (periplasm) | L-Aspartate [periplasm] + H+ [periplasm] → L-Aspartate [cytosol] + H+ [cytosol] | several | - | WP_057884300.1 | -
Butanesulfonate transport via ABC system (periplasm) | ATP [cytosol] + H2O [cytosol] + Butanesulfonate [periplasm] → ADP [cytosol] + Butanesulfonate [cytosol] + H+ [cytosol] + Phosphate [cytosol] | several | - | - | -
Benzoate transport in via proton symport (periplasm) | H+ [periplasm] + Benzoate [periplasm] → H+ [cytosol] + Benzoate [cytosol] | several | - | WP_057884074.1 or WP_057884322.1 | -
CO2 transporter via diffusion (periplasm) | CO2 [periplasm] ⇌ CO2 [cytosol] | several | - | none (spontaneous) | -
L-carnitine outward transport (H+ antiport) | L-Carnitine [periplasm] + H+ [periplasm] ⇌ L-Carnitine [cytosol] + H+ [cytosol] | several | - | WP_057884430.1 | -
L-cysteine export via facilitated transport | L-Cysteine [cytosol] → L-Cysteine [periplasm] | several | - | WP_057882313.1 | -
Ethanesulfonate transport via ABC system (periplasm) | ATP [cytosol] + H2O [cytosol] + Ethanesulfonate [periplasm] → ADP [cytosol] + Ethanesulfonate [cytosol] + H+ [cytosol] + Phosphate [cytosol] | several | - | - | -
Ethanol reversible transport via diffusion (periplasm) | Ethanol [periplasm] ⇌ Ethanol [cytosol] | several | - | none (spontaneous) | -
Fatty-acid--CoA ligase (isobutanoate transport via vectoral Co-A coupling) | ATP [cytosol] + CoA [cytosol] + H+ [periplasm] + Isobutyrate [periplasm] → AMP [cytosol] + H+ [cytosol] + Diphosphate [cytosol] + Isobutyryl-CoA [cytosol] | several | - | WP_057882645.1 | -
Fatty-acid--CoA ligase (butanoate transport via vectoral Co-A coupling) | ATP [cytosol] + CoA [cytosol] + Butyrate (n-C4:0) [periplasm] + H+ [periplasm] → AMP [cytosol] + Butanoyl-CoA [cytosol] + H+ [cytosol] + Diphosphate [cytosol] | several | - | WP_057882645.1 | -
Fatty-acid--CoA ligase (isovalerate transport via vectoral Co-A coupling) | ATP [cytosol] + CoA [cytosol] + H+ [periplasm] + 3-Methylbutanoic acid [periplasm] → AMP [cytosol] + H+ [cytosol] + Diphosphate [cytosol] + Isovaleryl-CoA [cytosol] | several | - | WP_057882645.1 | -
Iron (II) transport via ABC system (GTP) (periplasm) | GTP [cytosol] + H2O [cytosol] + Fe2+ [periplasm] → Fe2+ [cytosol] + GDP [cytosol] + H+ [cytosol] + Phosphate [cytosol] | several | - | WP_057882964.1 | -
Iron (III) transport via ABC system (GTP) (periplasm) | GTP [cytosol] + H2O [cytosol] + Fe3+ [periplasm] → Fe3+ [cytosol] + GDP [cytosol] + H+ [cytosol] + Phosphate [cytosol] | several | - | WP_057882964.1 | -
Enterochelin transport (secretion) | Enterochelin [cytosol] + H+ [periplasm] → H+ [cytosol] + Enterochelin [periplasm] | several | - | WP_083495268.1 | -
Formamide transport | Formamide [cytosol] ⇌ Formamide [periplasm] | several | - | - | -
Fumarate transport via proton symport (2 H) (periplasm) | Fumarate [periplasm] + 2 H+ [periplasm] → Fumarate [cytosol] + 2 H+ [cytosol] | several | - | WP_057884322.1 | -
D-galacturonate transport via proton symport, reversible (periplasm) | D-Galacturonate [periplasm] + H+ [periplasm] ⇌ D-Galacturonate [cytosol] + H+ [cytosol] | several | - | WP_057882885.1 or WP_083495474.1 | -
D-glucuronate transport via proton symport, reversible (periplasm) | D-Glucuronate [periplasm] + H+ [periplasm] ⇌ D-Glucuronate [cytosol] + H+ [cytosol] | several | - | WP_057882885.1 or WP_083495474.1 | -
L-glutamate transport via proton symport, reversible (periplasm) | L-Glutamate [periplasm] + H+ [periplasm] ⇌ L-Glutamate [cytosol] + H+ [cytosol] | several | - | WP_057884300.1 | -
Glycerol-3-phosphate : phosphate antiporter (periplasm) | Phosphate [cytosol] + Glycerol 3-phosphate [periplasm] → Glycerol 3-phosphate [cytosol] + Phosphate [periplasm] | several | - | - | -
Glycerol transport via channel (periplasm) | Glycerol [cytosol] ⇌ Glycerol [periplasm] | several | - | none (spontaneous) | -
H2O transport via diffusion (periplasm) | H2O [periplasm] ⇌ H2O [cytosol] | several | - | none (spontaneous) | -
Hexanoate transport via proton symport, reversible (periplasm) | H+ [periplasm] + Hexanoate (n-C6:0) [periplasm] ⇌ H+ [cytosol] + Hexanoate (n-C6:0) [cytosol] | several | - | - | -
Isethionate transport via ABC system (periplasm) | ATP [cytosol] + H2O [cytosol] + Isethionic acid [periplasm] → ADP [cytosol] + H+ [cytosol] + Isethionic acid [cytosol] + Phosphate [cytosol] | several | - | - | -
L-alanyl-D-glutamate transport in via proton symport (periplasm) | L-alanine-D-glutamate [periplasm] + H+ [periplasm] → L-alanine-D-glutamate [cytosol] + H+ [cytosol] | several | - | WP_083495193.1 | -
L-alanyl-L-glutamate transport in via proton symport (periplasm) | L-alanine-L-glutamate [periplasm] + H+ [periplasm] → L-alanine-L-glutamate [cytosol] + H+ [cytosol] | several | - | WP_083495193.1 | -
D-Malate transport via proton symport (2 H) (periplasm) | 2 H+ [periplasm] + D-Malate [periplasm] → 2 H+ [cytosol] + D-Malate [cytosol] | several | - | WP_057884322.1 | -
Malate transport via proton symport (2 H) (periplasm) | 2 H+ [periplasm] + L-Malate [periplasm] → 2 H+ [cytosol] + L-Malate [cytosol] | several | - | WP_057884322.1 | -
Melibiose transport in via symport (periplasm) | H+ [periplasm] + Melibiose [periplasm] → H+ [cytosol] + Melibiose [cytosol] | several | - | WP_057883214.1 or WP_057883689.1 | -
Methanol reversible transport via diffusion (periplasm) | Methanol [periplasm] ⇌ Methanol [cytosol] | several | - | none (spontaneous) | -
Oxaloacetate transport via proton symport 2 H  periplasm | 2 H+ [periplasm] + Oxaloacetate [periplasm] → 2 H+ [cytosol] + Oxaloacetate [cytosol] | several | - | WP_057884322.1 | -
Orotate transport via proton symport (2 H) (periplasm) | 2 H+ [periplasm] + Orotate [periplasm] → 2 H+ [cytosol] + Orotate [cytosol] | several | - | WP_057884322.1 | -
Oxalate:Formate antiporter (periplasm) | Formate [cytosol] + Oxalate [periplasm] ⇌ Oxalate [cytosol] + Formate [periplasm] | several | - | - | -
Phosphatidate transport via ABC system (n-C12:0, periplasm) | ATP [cytosol] + H2O [cytosol] + 1,2-didodecanoyl-sn-glycerol 3-phosphate [cytosol] → ADP [cytosol] + H+ [cytosol] + Phosphate [cytosol] + 1,2-didodecanoyl-sn-glycerol 3-phosphate [periplasm] | several | - | WP_057882056.1 | -
Phosphatidate transport via ABC system (n-C14:0, periplasm) | ATP [cytosol] + H2O [cytosol] + 1,2-ditetradecanoyl-sn-glycerol 3-phosphate [cytosol] → ADP [cytosol] + H+ [cytosol] + Phosphate [cytosol] + 1,2-ditetradecanoyl-sn-glycerol 3-phosphate [periplasm] | several | - | WP_057882056.1 | -
Phosphatidate transport via ABC system (n-C14:1, periplasm) | ATP [cytosol] + H2O [cytosol] + 1,2-ditetradec-7-enoyl-sn-glycerol 3-phosphate [cytosol] → ADP [cytosol] + H+ [cytosol] + Phosphate [cytosol] + 1,2-ditetradec-7-enoyl-sn-glycerol 3-phosphate [periplasm] | several | - | WP_057882056.1 | -
Phosphatidate transport via ABC system (n-C16:0, periplasm) | ATP [cytosol] + H2O [cytosol] + 1,2-dihexadecanoyl-sn-glycerol 3-phosphate [cytosol] → ADP [cytosol] + H+ [cytosol] + Phosphate [cytosol] + 1,2-dihexadecanoyl-sn-glycerol 3-phosphate [periplasm] | several | - | WP_057882056.1 | -
Phosphatidate transport via ABC system (n-C16:1, periplasm) | ATP [cytosol] + H2O [cytosol] + 1,2-dihexadec-9-enoyl-sn-glycerol 3-phosphate [cytosol] → ADP [cytosol] + H+ [cytosol] + Phosphate [cytosol] + 1,2-dihexadec-9-enoyl-sn-glycerol 3-phosphate [periplasm] | several | - | WP_057882056.1 | -
Phosphatidate transport via ABC system (n-C18:0, periplasm) | ATP [cytosol] + H2O [cytosol] + 1,2-dioctadecanoyl-sn-glycerol 3-phosphate [cytosol] → ADP [cytosol] + H+ [cytosol] + Phosphate [cytosol] + 1,2-dioctadecanoyl-sn-glycerol 3-phosphate [periplasm] | several | - | WP_057882056.1 | -
Phosphatidate transport via ABC system (n-C18:1, periplasm) | ATP [cytosol] + H2O [cytosol] + 1,2-dioctadec-11-enoyl-sn-glycerol 3-phosphate [cytosol] → ADP [cytosol] + H+ [cytosol] + Phosphate [cytosol] + 1,2-dioctadec-11-enoyl-sn-glycerol 3-phosphate [periplasm] | several | - | WP_057882056.1 | -
Phosphatidylethanolamine transport via ABC system (n-C12:0, periplasm) | ATP [cytosol] + H2O [cytosol] + Phosphatidylethanolamine (didodecanoyl, n-C12:0) [cytosol] → ADP [cytosol] + H+ [cytosol] + Phosphate [cytosol] + Phosphatidylethanolamine (didodecanoyl, n-C12:0) [periplasm] | several | - | WP_057882056.1 or WP_057884326.1 | -
Phosphatidylethanolamine transport via ABC system (n-C14:0, periplasm) | ATP [cytosol] + H2O [cytosol] + Phosphatidylethanolamine (ditetradecanoyl, n-C14:0) [cytosol] → ADP [cytosol] + H+ [cytosol] + Phosphate [cytosol] + Phosphatidylethanolamine (ditetradecanoyl, n-C14:0) [periplasm] | several | - | WP_057882056.1 | -
Phosphatidylethanolamine transport via ABC system (n-C14:1, periplasm) | ATP [cytosol] + H2O [cytosol] + Phosphatidylethanolamine (ditetradec-7-enoyl, n-C14:1) [cytosol] → ADP [cytosol] + H+ [cytosol] + Phosphate [cytosol] + Phosphatidylethanolamine (ditetradec-7-enoyl, n-C14:1) [periplasm] | several | - | WP_057882056.1 | -
Phosphatidylethanolamine transport via ABC system (n-C16:0, periplasm) | ATP [cytosol] + H2O [cytosol] + Phosphatidylethanolamine (dihexadecanoyl, n-C16:0) [cytosol] → ADP [cytosol] + H+ [cytosol] + Phosphate [cytosol] + Phosphatidylethanolamine (dihexadecanoyl, n-C16:0) [periplasm] | several | - | WP_057882056.1 or WP_057884326.1 | -
Phosphatidylethanolamine transport via ABC system (n-C16:1, periplasm) | ATP [cytosol] + H2O [cytosol] + Phosphatidylethanolamine (dihexadec-9enoyl, n-C16:1) [cytosol] → ADP [cytosol] + H+ [cytosol] + Phosphate [cytosol] + Phosphatidylethanolamine (dihexadec-9enoyl, n-C16:1) [periplasm] | several | - | WP_057882056.1 or WP_057884326.1 | -
Phosphatidylethanolamine transport via ABC system (n-C18:0, periplasm) | ATP [cytosol] + H2O [cytosol] + Phosphatidylethanolamine (dioctadecanoyl, n-C18:0) [cytosol] → ADP [cytosol] + H+ [cytosol] + Phosphate [cytosol] + Phosphatidylethanolamine (dioctadecanoyl, n-C18:0) [periplasm] | several | - | WP_057882056.1 or WP_057884326.1 | -
Phosphatidylethanolamine transport via ABC system (n-C18:1, periplasm) | ATP [cytosol] + H2O [cytosol] + Phosphatidylethanolamine (dioctadec-11-enoyl, n-C18:1) [cytosol] → ADP [cytosol] + H+ [cytosol] + Phosphate [cytosol] + Phosphatidylethanolamine (dioctadec-11-enoyl, n-C18:1) [periplasm] | several | - | WP_057882056.1 or WP_057884326.1 | -
Phosphatidylglycerol transport via ABC system (n-C12:0, periplasm) | ATP [cytosol] + H2O [cytosol] + Phosphatidylglycerol (didodecanoyl, n-C12:0) [cytosol] → ADP [cytosol] + H+ [cytosol] + Phosphate [cytosol] + Phosphatidylglycerol (didodecanoyl, n-C12:0) [periplasm] | several | - | WP_057882056.1 | -
Phosphatidylglycerol transport via ABC system (n-C14:0, periplasm) | ATP [cytosol] + H2O [cytosol] + Phosphatidylglycerol (ditetradecanoyl, n-C14:0) [cytosol] → ADP [cytosol] + H+ [cytosol] + Phosphate [cytosol] + Phosphatidylglycerol (ditetradecanoyl, n-C14:0) [periplasm] | several | - | WP_057882056.1 | -
Phosphatidylglycerol transport via ABC system (n-C14:1, periplasm) | ATP [cytosol] + H2O [cytosol] + Phosphatidylglycerol (ditetradec-7-enoyl, n-C14:1) [cytosol] → ADP [cytosol] + H+ [cytosol] + Phosphate [cytosol] + Phosphatidylglycerol (ditetradec-7-enoyl, n-C14:1) [periplasm] | several | - | WP_057882056.1 | -
Phosphatidylglycerol transport via ABC system (n-C16:0, periplasm) | ATP [cytosol] + H2O [cytosol] + Phosphatidylglycerol (dihexadecanoyl, n-C16:0) [cytosol] → ADP [cytosol] + H+ [cytosol] + Phosphate [cytosol] + Phosphatidylglycerol (dihexadecanoyl, n-C16:0) [periplasm] | several | - | WP_057882056.1 | -
Phosphatidylglycerol transport via ABC system (n-C16:1, periplasm) | ATP [cytosol] + H2O [cytosol] + Phosphatidylglycerol (dihexadec-9-enoyl, n-C16:1) [cytosol] → ADP [cytosol] + H+ [cytosol] + Phosphate [cytosol] + Phosphatidylglycerol (dihexadec-9-enoyl, n-C16:1) [periplasm] | several | - | WP_057882056.1 | -
Phosphatidylglycerol transport via ABC system (n-C18:0, periplasm) | ATP [cytosol] + H2O [cytosol] + Phosphatidylglycerol (dioctadecanoyl, n-C18:0) [cytosol] → ADP [cytosol] + H+ [cytosol] + Phosphate [cytosol] + Phosphatidylglycerol (dioctadecanoyl, n-C18:0) [periplasm] | several | - | WP_057882056.1 | -
Phosphatidylglycerol transport via ABC system (n-C18:1, periplasm) | ATP [cytosol] + H2O [cytosol] + Phosphatidylglycerol (dioctadec-11-enoyl, n-C18:1) [cytosol] → ADP [cytosol] + H+ [cytosol] + Phosphate [cytosol] + Phosphatidylglycerol (dioctadec-11-enoyl, n-C18:1) [periplasm] | several | - | WP_057882056.1 | -
Phosphatidylglycerophosphate transport via ABC system (n-C12:0, periplasm) | ATP [cytosol] + H2O [cytosol] + Phosphatidylglycerophosphate (didodecanoyl, n-C12:0) [cytosol] → ADP [cytosol] + H+ [cytosol] + Phosphate [cytosol] + Phosphatidylglycerophosphate (didodecanoyl, n-C12:0) [periplasm] | several | - | WP_057882056.1 or WP_057884326.1 | -
Phosphatidylglycerophosphate transport via ABC system (n-C14:0, periplasm) | ATP [cytosol] + H2O [cytosol] + Phosphatidylglycerophosphate (ditetradecanoyl, n-C14:0) [cytosol] → ADP [cytosol] + H+ [cytosol] + Phosphate [cytosol] + Phosphatidylglycerophosphate (ditetradecanoyl, n-C14:0) [periplasm] | several | - | WP_057882056.1 | -
Phosphatidylglycerophosphate transport via ABC system (n-C14:1, periplasm) | ATP [cytosol] + H2O [cytosol] + Phosphatidylglycerophosphate (ditetradec-7-enoyl, n-C14:1) [cytosol] → ADP [cytosol] + H+ [cytosol] + Phosphate [cytosol] + Phosphatidylglycerophosphate (ditetradec-7-enoyl, n-C14:1) [periplasm] | several | - | WP_057882056.1 | -
Phosphatidylglycerophosphate transport via ABC system (n-C16:0, periplasm) | ATP [cytosol] + H2O [cytosol] + Phosphatidylglycerophosphate (dihexadecanoyl, n-C16:0) [cytosol] → ADP [cytosol] + H+ [cytosol] + Phosphate [cytosol] + Phosphatidylglycerophosphate (dihexadecanoyl, n-C16:0) [periplasm] | several | - | WP_057882056.1 or WP_057884326.1 | -
Phosphatidylglycerophosphate transport via ABC system (n-C16:1, periplasm) | ATP [cytosol] + H2O [cytosol] + Phosphatidylglycerophosphate (dihexadec-9-enoyl, n-C16:1) [cytosol] → ADP [cytosol] + H+ [cytosol] + Phosphate [cytosol] + Phosphatidylglycerophosphate (dihexadec-9-enoyl, n-C16:1) [periplasm] | several | - | WP_057882056.1 or WP_057884326.1 | -
Phosphatidylglycerophosphate transport via ABC system (n-C18:0, periplasm) | ATP [cytosol] + H2O [cytosol] + Phosphatidylglycerophosphate (dioctadecanoyl, n-C18:0) [cytosol] → ADP [cytosol] + H+ [cytosol] + Phosphate [cytosol] + Phosphatidylglycerophosphate (dioctadecanoyl, n-C18:0) [periplasm] | several | - | WP_057882056.1 or WP_057884326.1 | -
Phosphatidylglycerophosphate transport via ABC system (n-C18:1, periplasm) | ATP [cytosol] + H2O [cytosol] + Phosphatidylglycerophosphate (dioctadec-11-enoyl, n-C18:1) [cytosol] → ADP [cytosol] + H+ [cytosol] + Phosphate [cytosol] + Phosphatidylglycerophosphate (dioctadec-11-enoyl, n-C18:1) [periplasm] | several | - | WP_057882056.1 or WP_057884326.1 | -
Inorganic diphosphatase (one proton translocation) (periplasm) | H2O [cytosol] + Diphosphate [cytosol] → 2 Phosphate [cytosol] + H+ [periplasm] | several | 3.6.1.1 | WP_057883939.1 | -
Na+/Propionate symporter (periplasm) | Sodium [periplasm] + Propionate (n-C3:0) [periplasm] → Sodium [cytosol] + Propionate (n-C3:0) [cytosol] | several | - | WP_057883446.1 | -
L-Prolinylglycine (Pro-Gly) transport via ABC system (periplasm) | ATP [cytosol] + H2O [cytosol] + L-Prolinylglycine [periplasm] → ADP [cytosol] + H+ [cytosol] + Phosphate [cytosol] + L-Prolinylglycine [cytosol] | several | - | - | -
L-proline reversible transport via proton symport (periplasm) | H+ [periplasm] + L-Proline [periplasm] ⇌ H+ [cytosol] + L-Proline [cytosol] | several | - | WP_057884430.1 | -
Na+/Proline-L symporter (periplasm) | Sodium [periplasm] + L-Proline [periplasm] → Sodium [cytosol] + L-Proline [cytosol] | several | - | WP_057883446.1 | -
Sulfoacetate transport via ABC system (periplasm) | ATP [cytosol] + H2O [cytosol] + Sulfoacetate [periplasm] → ADP [cytosol] + H+ [cytosol] + Phosphate [cytosol] + Sulfoacetate [cytosol] | several | - | - | -
Taurine transport via ABC system (periplasm) | ATP [cytosol] + H2O [cytosol] + Taurine [periplasm] → ADP [cytosol] + H+ [cytosol] + Phosphate [cytosol] + Taurine [cytosol] | several | 3.6.3.36 | - | -
Thymidine transport in via proton symport (periplasm) | H+ [periplasm] + Thymidine [periplasm] ⇌ H+ [cytosol] + Thymidine [cytosol] | several | - | - | -
Arsenate reversible transport via symport (periplasm) | H+ [periplasm] + Arsenate [periplasm] ⇌ Arsenate [cytosol] + H+ [cytosol] | several | - | - | -
Arsenate transporter via sodium antiport (periplasm) | Arsenate [cytosol] + Sodium [periplasm] → Sodium [cytosol] + Arsenate [periplasm] | several | - | WP_057883335.1 | -
D-carnitine outward transport (H+ antiport) | D-Carnitine [periplasm] + H+ [periplasm] ⇌ D-Carnitine [cytosol] + H+ [cytosol] | several | - | WP_057884430.1 | -
L-carnitine/D-carnitine antiporter (periplasm) | D-Carnitine [cytosol] + L-Carnitine [periplasm] → L-Carnitine [cytosol] + D-Carnitine [periplasm] | several | - | - | -
D-arabinose transport via proton symport (periplasm) | H+ [periplasm] + D Arabinose [periplasm] → H+ [cytosol] + D Arabinose [cytosol] | several | - | - | -
D-arabinose transport via proton antiport (periplasm) | H+ [periplasm] + D Arabinose [cytosol] → H+ [cytosol] + D Arabinose [periplasm] | several | - | WP_057882499.1 | -
Indole transport via proton symport, irreversible (periplasm) | H+ [cytosol] + Indole [cytosol] → H+ [periplasm] + Indole [periplasm] | several | - | WP_057883367.1 or (WP_057883367.1 and WP_083495295.1) or (WP_057882214.1 and WP_057883367.1 and WP_083495295.1) | -
Indole transport via proton symport, reversible (periplasm) | H+ [periplasm] + Indole [periplasm] ⇌ H+ [cytosol] + Indole [cytosol] | several | - | - | -
Succinate transport via proton symport (2 H) (periplasm) | 2 H+ [periplasm] + Succinate [periplasm] → 2 H+ [cytosol] + Succinate [cytosol] | several | - | WP_057884322.1 | -
Succinate transport out via proton antiport (periplasm) | Succinate [cytosol] + H+ [periplasm] → H+ [cytosol] + Succinate [periplasm] | several | - | - | -

Subsystem: Transport, Inner Membrane